MapMan bin: Photosynthesis > photophosphorylation > photosystem II > photosynthetic acclimation > non-photochemical quenching (NPQ) > qE/qZ-type quenching
Species: Brassica napus
Database: MapMan bin assignment (PLAZA 5.0)
Identifier: 1.1.1.5.3.1
Parent bin: Photosynthesis > photophosphorylation > photosystem II > photosynthetic acclimation > non-photochemical quenching (NPQ)
Child terms with annotated genes: Photosynthesis > photophosphorylation > photosystem II > photosynthetic acclimation > non-photochemical quenching (NPQ) > qE/qZ-type quenching > pH-sensor protein (PsbS) (4); Photosynthesis > photophosphorylation > photosystem II > photosynthetic acclimation > non-photochemical quenching (NPQ) > qE/qZ-type quenching > xanthophyll cycle (6); Photosynthesis > photophosphorylation > photosystem II > photosynthetic acclimation > non-photochemical quenching (NPQ) > qE/qZ-type quenching > regulatory protein (FLAP1) (3); Photosynthesis > photophosphorylation > photosystem II > photosynthetic acclimation > non-photochemical quenching (NPQ) > qE/qZ-type quenching > regulatory protein (DLDG1) (5); Photosynthesis > photophosphorylation > photosystem II > photosynthetic acclimation > non-photochemical quenching (NPQ) > qE/qZ-type quenching > regulatory protein (YCF10) (3)

Photosynthesis > photophosphorylation > photosystem II > photosynthetic acclimation > non-photochemical quenching (NPQ) > qE/qZ-type quenching > pH-sensor protein (PsbS) (4):
- A10p07510
- A08p06370
- C06p00660
- C08p07310

Photosynthesis > photophosphorylation > photosystem II > photosynthetic acclimation > non-photochemical quenching (NPQ) > qE/qZ-type quenching > xanthophyll cycle (6):
- A06p05540
- A07p16900
- A09p09580
- C05p06650
- C07p24710
- C09p11330

Photosynthesis > photophosphorylation > photosystem II > photosynthetic acclimation > non-photochemical quenching (NPQ) > qE/qZ-type quenching > regulatory protein (FLAP1) (3):
A01p18990, C01p23920, A03p68590

Photosynthesis > photophosphorylation > photosystem II > photosynthetic acclimation > non-photochemical quenching (NPQ) > qE/qZ-type quenching > regulatory protein (DLDG1) (5):
- C07p58400
- A08p18910
- C01p07890
- A03p60520
- A01p07130

Photosynthesis > photophosphorylation > photosystem II > photosynthetic acclimation > non-photochemical quenching (NPQ) > qE/qZ-type quenching > regulatory protein (YCF10) (3):
- A06p23180
- C02p43530
- C09p40240
